Histidine metabolism in Levilinea saccharolytica KIBI 1
Subsystem of EMBL GEMs Levilinea saccharolytica KIBI 1, a genome-scale metabolic model of Levilinea saccharolytica KIBI 1. It holds 13 reactions and 12 genes.
The model file names no subsystems; reactions are grouped by the subsystem or pathway that their identifiers have in BiGG, VMH, KEGG or MetaCyc, so a group may be only a fragment of its pathway.

1. Histidinol-phosphatase (HISTP), EC 3.1.3.15
   H2O + L-Histidinol phosphate -> L-Histidinol + Phosphate  (cytosol)
   Genes: WP_062416793.1 or WP_062419634.1

2. Histidinol dehydrogenase (HISTD), EC 1.1.1.23
   H2O + L-Histidinol + 2 NAD+ -> 3 H+ + L-Histidine + 2 NADH  (cytosol)
   Genes: WP_062416795.1

3. Histidase r (HISDr), EC 4.3.1.3
   L-Histidine -> Ammonium + Urocanate  (cytosol)
   Genes: WP_062418498.1

4. Urocanase (URCN), EC 4.2.1.49
   H2O + Urocanate -> 4-Imidazolone-5-propanoate  (cytosol)
   Genes: WP_062416963.1

5. Imidazolonepropionase (IZPN), EC 3.5.2.7
   H2O + 4-Imidazolone-5-propanoate -> H+ + N-Formimidoyl-L-glutamate  (cytosol)
   Genes: WP_062419630.1

6. N-Formyl-L-glutamate amidohydrolase (NFORGLUAH), EC 3.5.1.68
   H2O + N-Formyl-L-glutamate -> Formate + L-Glutamate + 2 H+  (cytosol)

7. Phosphoribosylpyrophosphate synthetase (PRPPS), EC 2.7.6.1
   ATP + Alpha-D-Ribose 5-phosphate <-> AMP + H+ + 5-Phospho-alpha-D-ribose 1-diphosphate  (cytosol)
   Genes: WP_062418508.1 or WP_062419915.1

8. ATP phosphoribosyltransferase (ATPPRT), EC 2.4.2.17
   ATP + 5-Phospho-alpha-D-ribose 1-diphosphate -> Diphosphate + 1-(5-Phosphoribosyl)-ATP  (cytosol)
   Genes: WP_062416796.1

9. Phosphoribosyl-ATP pyrophosphatase (PRATPP), EC 3.6.1.31
   H2O + 1-(5-Phosphoribosyl)-ATP -> H+ + Diphosphate + 1-(5-Phosphoribosyl)-AMP  (cytosol)

10. Phosphoribosyl-AMP cyclohydrolase (PRAMPC), EC 3.5.4.19
   H2O + 1-(5-Phosphoribosyl)-AMP -> 1-(5-Phosphoribosyl)-5-[(5-phosphoribosylamino)methylideneamino]imidazole-4-carboxamide  (cytosol)

11. 1-(5-phosphoribosyl)-5-[(5-phosphoribosylamino)methylideneamino)imidazole-4-carboxamide isomerase (PRMICI), EC 5.3.1.16
   1-(5-Phosphoribosyl)-5-[(5-phosphoribosylamino)methylideneamino]imidazole-4-carboxamide <-> 5-[(5-phospho-1-deoxyribulos-1-ylamino)methylideneamino]-1-(5-phosphoribosyl)imidazole-4-carboxamide  (cytosol)
   Genes: WP_062416791.1

12. Imidazole-glycerol-3-phosphate synthase (IG3PS), EC 4.1.3.-
   L-Glutamine + 5-[(5-phospho-1-deoxyribulos-1-ylamino)methylideneamino]-1-(5-phosphoribosyl)imidazole-4-carboxamide -> 5-Amino-1-(5-Phospho-D-ribosyl)imidazole-4-carboxamide + D-erythro-1-(Imidazol-4-yl)glycerol 3-phosphate + L-Glutamate + H+  (cytosol)
   Genes: WP_062416790.1 or WP_062416792.1 or (WP_062416790.1 and WP_062416792.1)

13. Imidazoleglycerol-phosphate dehydratase (IGPDH), EC 4.2.1.19
   D-erythro-1-(Imidazol-4-yl)glycerol 3-phosphate -> H2O + 3-(Imidazol-4-yl)-2-oxopropyl phosphate  (cytosol)
   Genes: WP_062416793.1

Genes: WP_062416796.1, WP_062418498.1, WP_062416795.1, WP_062416793.1, WP_062419634.1, WP_062416790.1, WP_062416792.1, WP_062419630.1, WP_062416791.1, WP_062418508.1, WP_062419915.1, WP_062416963.1